Clusters of the STRING functional association network
Organism: Glycine max
Each line gives the genes, then the name.

A0A0R0EGQ1, A0A0R0EL44, A0A0R0ENX4, A0A0R0F740, A0A0R0HBG9, A0A0R0IDN2, A0A0R0IFV2, LOC100783422, GMBZIP38, A0A0R0L9K0, LOC100799821, LOC100789734, LOC100789241, A0A368UH45, MAPK16-4, C6TAM5_SOYBN, C6TG52_SOYBN, C6TIA7_SOYBN, I1J4T3_SOYBN, I1JGA1_SOYBN, I1JM33_SOYBN, I1K1I0_SOYBN, I1K3X7_SOYBN, I1K7P7_SOYBN, MPK4B, I1L6G6_SOYBN, I1LRP0_SOYBN, MPK4A, I1N3U0_SOYBN, I1N5H5_SOYBN, BZIP89, K7L0X1_SOYBN, K7LB51_SOYBN, K7LEU7_SOYBN, K7LII3_SOYBN, K7M227_SOYBN, K7M7F0_SOYBN, K7N422_SOYBN -> MAP kinase activity, and Signal transduction by L1
A0A0R0EGQ1, A0A0R0EL44, A0A0R0ENX4, A0A0R0F740, A0A0R0HBG9, A0A0R0IDN2, A0A0R0IFV2, LOC100783422, GMBZIP38, A0A0R0L9K0, LOC100799821, LOC100789734, LOC100789241, A0A368UH45, MAPK16-4, C6TG52_SOYBN, C6TIA7_SOYBN, I1J4T3_SOYBN, I1JGA1_SOYBN, I1JM33_SOYBN, I1K3X7_SOYBN, MPK4B, I1L6G6_SOYBN, MPK4A, I1N3U0_SOYBN, BZIP89, K7L0X1_SOYBN, K7LEU7_SOYBN, K7LII3_SOYBN, K7M227_SOYBN, K7M7F0_SOYBN, K7N422_SOYBN -> MAP kinase activity, and Signal transduction by L1
A0A0R0EL44, A0A0R0ENX4, A0A0R0F740, A0A0R0HBG9, A0A0R0IDN2, A0A0R0IFV2, LOC100783422, A0A0R0L9K0, LOC100799821, LOC100789734, LOC100789241, C6TIA7_SOYBN, I1J4T3_SOYBN, I1JGA1_SOYBN, I1K3X7_SOYBN, MPK4B, I1L6G6_SOYBN, MPK4A, I1N3U0_SOYBN, K7L0X1_SOYBN, K7LEU7_SOYBN, K7LII3_SOYBN, K7M227_SOYBN, K7M7F0_SOYBN, K7N422_SOYBN -> MAP kinase activity, and Signal transduction by L1
A0A0R0EL44, A0A0R0ENX4, A0A0R0F740, A0A0R0HBG9, A0A0R0IDN2, A0A0R0IFV2, LOC100783422, A0A0R0L9K0, LOC100799821, C6TIA7_SOYBN, I1J4T3_SOYBN, K7LEU7_SOYBN, K7M227_SOYBN, K7N422_SOYBN -> MAP kinase tyrosine phosphatase activity, and MAP kinase activity
A0A0R0EL44, A0A0R0F740, A0A0R0IFV2, A0A0R0L9K0, LOC100799821, K7LEU7_SOYBN, K7M227_SOYBN, K7N422_SOYBN -> Mixed, incl. cAMP-dependent protein kinase complex, and MAP kinase tyrosine phosphatase activity
A0A0R0HX19, A0A0R0I1P0, LOC100782152, A0A0R0J9I2, C6SX27_SOYBN, I1JXU5_SOYBN, K7LC07_SOYBN, K7N298_SOYBN -> Mixed, incl. Heparin binding, and Tetratricopeptide repeat protein TTC27/Emw1
I1JGA1_SOYBN, MPK4A, I1N3U0_SOYBN, K7LII3_SOYBN, K7M7F0_SOYBN -> Mitogen-activated protein kinase kinase kinase binding, and Mitogen-activated protein (MAP) kinase, conserved site
A0A0R0EGQ1, GMBZIP38, MAPK16-4, C6TG52_SOYBN, I1JM33_SOYBN, BZIP89 -> Mixed, incl. Positive regulation of transcription from RNA polymerase II promoter involved in unfolded protein response, and Basic leucine-zipper C terminal
C6TAM5_SOYBN, I1K1I0_SOYBN, I1K7P7_SOYBN, I1N5H5_SOYBN, K7LB51_SOYBN -> Induced systemic resistance, ethylene mediated signaling pathway, and Mitogen-activated protein (MAP) kinase, conserved site
MYBZ2, A0A0R0IJT7, LOC100778369, GMMKK4, LOC100804100, I1JPX3_SOYBN, I1JRC5_SOYBN, I1KLU0_SOYBN, I1KVS8_SOYBN, I1LR10_SOYBN, GMMEKK, I1N008_SOYBN, I1NBZ3_SOYBN, K7K581_SOYBN, K7K8Z6_SOYBN, K7LHS5_SOYBN, K7LMN4_SOYBN, bZIP62, MAPKK2, GMMAPK2 -> Mixed, incl. Signal transduction by L1, and Regulation of stem cell division
A0A0R0IJT7, LOC100778369, GMMKK4, LOC100804100, I1JPX3_SOYBN, I1JRC5_SOYBN, I1KLU0_SOYBN, I1KVS8_SOYBN, I1LR10_SOYBN, I1NBZ3_SOYBN, K7K581_SOYBN, K7K8Z6_SOYBN, K7LHS5_SOYBN, K7LMN4_SOYBN -> Mixed, incl. Signal transduction by L1, and Regulation of stem cell division
GMMKK4, I1JRC5_SOYBN, I1KLU0_SOYBN, I1KVS8_SOYBN, I1LR10_SOYBN, I1NBZ3_SOYBN -> Signal transduction by L1, and Mitogen-activated protein (MAP) kinase, conserved site
A0A0R0IJT7, LOC100778369, LOC100804100, I1JPX3_SOYBN, K7K8Z6_SOYBN, K7LHS5_SOYBN -> Regulation of stem cell division, and Signal transduction by L1
MYBZ2, GMMEKK, bZIP62, MAPKK2, GMMAPK2 -> Mixed, incl. Signal transduction by L1, and Mitogen-activated protein (MAP) kinase, conserved site
A0A0R0F3G4, LOC100784795, I1JQW0_SOYBN, K7K997_SOYBN, K7LIB3_SOYBN -> Mixed, incl. Lysin motif
A0A0R0FLI5, LOC100776445, LOC100781059, A0A0R0JXU0, I1K148_SOYBN, I1LBG8_SOYBN, K7KMQ1_SOYBN, K7LBZ2_SOYBN, K7M8R2_SOYBN, K7MBP7_SOYBN, K7MUW2_SOYBN -> Mixed, incl. Phosphorylation of RNA polymerase II C-terminal domain, and Protein kinase domain
A0A0R0FLI5, LOC100776445, I1LBG8_SOYBN, K7M8R2_SOYBN, K7MUW2_SOYBN -> Mixed, incl. Positive regulation of transcription elongation from RNA polymerase II promoter
I1JBE2_SOYBN, I1JQU1_SOYBN, I1K6E1_SOYBN, I1KPF4_SOYBN, I1LFB7_SOYBN, I1N2B5_SOYBN, I1N8B0_SOYBN, I1NBE6_SOYBN, I1NCV2_SOYBN, K7L940_SOYBN, K7LGT6_SOYBN, K7MGE9_SOYBN -> DHX15, DEXH-box helicase domain, and Glycine rich nucleic binding domain
I1JBE2_SOYBN, I1JQU1_SOYBN, I1KPF4_SOYBN, I1NBE6_SOYBN, I1NCV2_SOYBN -> DHX15, DEXH-box helicase domain, and Regulation of ribosome biogenesis
A0A0R0EVP4, A0A0R0G9P8, LOC100810624, I1JH91_SOYBN, I1K653_SOYBN, I1KK21_SOYBN, I1KMQ9_SOYBN, I1KTY1_SOYBN, I1L0Q6_SOYBN, I1LM84_SOYBN, I1MI76_SOYBN, I1MIK4_SOYBN, I1MJC0_SOYBN, I1MJC1_SOYBN, I1MRR0_SOYBN, K7KAS3_SOYBN, K7LG44_SOYBN, K7LNE9_SOYBN, K7LRR5_SOYBN, K7M924_SOYBN, K7MPJ0_SOYBN, K7MQ95_SOYBN -> Mixed, incl. Serine/threonine-protein kinase-like protein CCR3/CCR4, and Motif C-terminal to PAS motifs (likely to contribute to PAS structural domain)
A0A0R0EVP4, I1JH91_SOYBN, I1KK21_SOYBN, I1KMQ9_SOYBN, I1KTY1_SOYBN, I1LM84_SOYBN, I1MI76_SOYBN, I1MJC0_SOYBN, I1MJC1_SOYBN, I1MRR0_SOYBN, K7KAS3_SOYBN, K7LG44_SOYBN, K7LRR5_SOYBN, K7M924_SOYBN, K7MPJ0_SOYBN, K7MQ95_SOYBN -> Mixed, incl. Serine/threonine-protein kinase-like protein CCR3/CCR4, and GBF-interacting protein 1
A0A0R0EVP4, I1KK21_SOYBN, I1KMQ9_SOYBN, I1MI76_SOYBN, I1MJC0_SOYBN, I1MRR0_SOYBN, K7KAS3_SOYBN, K7LG44_SOYBN, K7LRR5_SOYBN, K7MPJ0_SOYBN, K7MQ95_SOYBN -> Mixed, incl. Serine/threonine-protein kinase-like protein CCR3/CCR4, and Motif C-terminal to PAS motifs (likely to contribute to PAS structural domain)
A0A0R0EVP4, I1MI76_SOYBN, I1MRR0_SOYBN, K7KAS3_SOYBN, K7LG44_SOYBN, K7LRR5_SOYBN -> Mixed, incl. Serine/threonine-protein kinase-like protein CCR3/CCR4, and Motif C-terminal to PAS motifs (likely to contribute to PAS structural domain)
I1KK21_SOYBN, I1KMQ9_SOYBN, I1MJC0_SOYBN, K7MPJ0_SOYBN, K7MQ95_SOYBN -> Serine/threonine-protein kinase-like protein CCR3/CCR4, and Motif C-terminal to PAS motifs (likely to contribute to PAS structural domain)
A0A0R0G9P8, LOC100810624, I1K653_SOYBN, I1L0Q6_SOYBN, I1MIK4_SOYBN, K7LNE9_SOYBN -> Mixed, incl. PAS fold, and Serine/threonine-protein kinase-like protein CCR3/CCR4
GLYMA_U027100, CRK67, LOC100788568, A0A0R0FL96, A0A0R0FWY9, LOC102669607, A0A0R0G6N2, A0A0R0G7S7, A0A0R0GV60, A0A0R0H5Y2, A0A0R0HBP3, A0A0R0HDU4, LOC102665158, A0A0R0IXG3, LOC100785729, LOC100784873, C6ZRT1_SOYBN, I1JK13_SOYBN, I1JRN7_SOYBN, I1K988_SOYBN, I1KAG3_SOYBN, I1KE88_SOYBN, I1KK33_SOYBN, I1KK34_SOYBN, I1KPS6_SOYBN, I1KR60_SOYBN, I1KSM1_SOYBN, I1LBM8_SOYBN, I1LEA5_SOYBN, I1LS36_SOYBN, I1LSY1_SOYBN, I1M3S2_SOYBN, I1M619_SOYBN, I1M974_SOYBN, I1MC77_SOYBN, I1MI78_SOYBN, I1MIK0_SOYBN, I1N3D9_SOYBN, I1NCA4_SOYBN, K7K4D8_SOYBN, K7KJT5_SOYBN, K7KUL2_SOYBN, K7KXI4_SOYBN, K7L4M8_SOYBN, K7LE29_SOYBN, K7LIP9_SOYBN, K7LUW1_SOYBN, K7LUY2_SOYBN, K7LVZ3_SOYBN, K7M2T9_SOYBN, K7MBX5_SOYBN, K7MN58_SOYBN, K7MNT9_SOYBN, K7MVP1_SOYBN, K7MWW3_SOYBN, K7N2Y8_SOYBN, K7N2Z3_SOYBN, PPCK3 -> Mixed, incl. PAN/Apple domain, and Wall-associated receptor kinase galacturonan-binding
GLYMA_U027100, CRK67, LOC100788568, A0A0R0FL96, A0A0R0FWY9, A0A0R0G6N2, A0A0R0G7S7, A0A0R0GV60, A0A0R0H5Y2, A0A0R0HDU4, LOC102665158, A0A0R0IXG3, LOC100785729, LOC100784873, C6ZRT1_SOYBN, I1JK13_SOYBN, I1JRN7_SOYBN, I1K988_SOYBN, I1KAG3_SOYBN, I1KE88_SOYBN, I1KK33_SOYBN, I1KK34_SOYBN, I1KPS6_SOYBN, I1KSM1_SOYBN, I1LBM8_SOYBN, I1LEA5_SOYBN, I1LS36_SOYBN, I1LSY1_SOYBN, I1M3S2_SOYBN, I1M619_SOYBN, I1M974_SOYBN, I1MC77_SOYBN, I1MI78_SOYBN, I1MIK0_SOYBN, I1N3D9_SOYBN, I1NCA4_SOYBN, K7KUL2_SOYBN, K7KXI4_SOYBN, K7LE29_SOYBN, K7LIP9_SOYBN, K7LUW1_SOYBN, K7LUY2_SOYBN, K7LVZ3_SOYBN, K7M2T9_SOYBN, K7MBX5_SOYBN, K7MN58_SOYBN, K7MNT9_SOYBN, K7MVP1_SOYBN, K7MWW3_SOYBN, K7N2Y8_SOYBN, K7N2Z3_SOYBN, PPCK3 -> Mixed, incl. PAN-like domain, and Wall-associated receptor kinase galacturonan-binding
GLYMA_U027100, LOC100788568, A0A0R0FL96, A0A0R0FWY9, A0A0R0G6N2, A0A0R0G7S7, A0A0R0GV60, A0A0R0H5Y2, A0A0R0HDU4, A0A0R0IXG3, LOC100785729, LOC100784873, I1JK13_SOYBN, I1JRN7_SOYBN, I1K988_SOYBN, I1KAG3_SOYBN, I1KE88_SOYBN, I1KK34_SOYBN, I1KPS6_SOYBN, I1KSM1_SOYBN, I1LBM8_SOYBN, I1LS36_SOYBN, I1M3S2_SOYBN, I1M619_SOYBN, I1M974_SOYBN, I1MC77_SOYBN, I1MI78_SOYBN, I1MIK0_SOYBN, I1N3D9_SOYBN, I1NCA4_SOYBN, K7KUL2_SOYBN, K7KXI4_SOYBN, K7LE29_SOYBN, K7LIP9_SOYBN, K7LUW1_SOYBN, K7LUY2_SOYBN, K7M2T9_SOYBN, K7MBX5_SOYBN, K7MNT9_SOYBN, K7MVP1_SOYBN, K7MWW3_SOYBN, K7N2Y8_SOYBN, K7N2Z3_SOYBN, PPCK3 -> Mostly uncharacterized, incl. PAN-like domain, and Receptor-like protein kinase ANXUR1-like
GLYMA_U027100, LOC100788568, A0A0R0FL96, A0A0R0FWY9, A0A0R0G6N2, A0A0R0G7S7, A0A0R0GV60, A0A0R0HDU4, A0A0R0IXG3, LOC100785729, LOC100784873, I1JK13_SOYBN, I1K988_SOYBN, I1KAG3_SOYBN, I1KK34_SOYBN, I1KPS6_SOYBN, I1KSM1_SOYBN, I1LBM8_SOYBN, I1LS36_SOYBN, I1M3S2_SOYBN, I1M619_SOYBN, I1M974_SOYBN, I1MI78_SOYBN, I1MIK0_SOYBN, I1NCA4_SOYBN, K7KUL2_SOYBN, K7KXI4_SOYBN, K7LE29_SOYBN, K7LIP9_SOYBN, K7LUW1_SOYBN, K7LUY2_SOYBN, K7M2T9_SOYBN, K7MBX5_SOYBN, K7MNT9_SOYBN, K7MVP1_SOYBN, K7MWW3_SOYBN, K7N2Y8_SOYBN, K7N2Z3_SOYBN, PPCK3 -> Mostly uncharacterized, incl. PAN-like domain, and Calcium-binding EGF-like domain
GLYMA_U027100, LOC100788568, A0A0R0FL96, A0A0R0FWY9, A0A0R0G6N2, A0A0R0GV60, A0A0R0IXG3, LOC100785729, LOC100784873, I1JK13_SOYBN, I1K988_SOYBN, I1KAG3_SOYBN, I1KSM1_SOYBN, I1LBM8_SOYBN, I1LS36_SOYBN, I1M3S2_SOYBN, I1M619_SOYBN, I1M974_SOYBN, I1MI78_SOYBN, I1MIK0_SOYBN, I1NCA4_SOYBN, K7KUL2_SOYBN, K7KXI4_SOYBN, K7LE29_SOYBN, K7LIP9_SOYBN, K7LUW1_SOYBN, K7LUY2_SOYBN, K7M2T9_SOYBN, K7MBX5_SOYBN, K7MNT9_SOYBN, K7MVP1_SOYBN, K7MWW3_SOYBN, K7N2Z3_SOYBN, PPCK3 -> Mostly uncharacterized, incl. PAN-like domain, and Calcium-binding EGF-like domain
A0A0R0FL96, A0A0R0G6N2, A0A0R0GV60, A0A0R0IXG3, LOC100785729, LOC100784873, I1JK13_SOYBN, I1K988_SOYBN, I1KAG3_SOYBN, I1KSM1_SOYBN, I1M3S2_SOYBN, I1M619_SOYBN, I1M974_SOYBN, I1MI78_SOYBN, I1MIK0_SOYBN, I1NCA4_SOYBN, K7KUL2_SOYBN, K7KXI4_SOYBN, K7LE29_SOYBN, K7LIP9_SOYBN, K7LUW1_SOYBN, K7M2T9_SOYBN, K7MBX5_SOYBN, K7MNT9_SOYBN, K7MWW3_SOYBN, K7N2Z3_SOYBN, PPCK3 -> Mostly uncharacterized, incl. Calcium-binding EGF-like domain, and PAN-like domain
A0A0R0FL96, A0A0R0G6N2, LOC100785729, I1JK13_SOYBN, I1KAG3_SOYBN, I1MI78_SOYBN, I1NCA4_SOYBN, K7KUL2_SOYBN, K7KXI4_SOYBN, K7LE29_SOYBN, K7MWW3_SOYBN -> Mixed, incl. Calcium-binding EGF-like domain, and PAN-like domain
A0A0R0FL96, A0A0R0G6N2, LOC100785729, I1KAG3_SOYBN, K7KXI4_SOYBN -> Mixed, incl. Calcium-binding EGF-like domain, and Legume lectin, alpha chain, conserved site
A0A0R0GV60, A0A0R0IXG3, I1K988_SOYBN, I1KSM1_SOYBN, I1M619_SOYBN, I1M974_SOYBN, I1MIK0_SOYBN, K7LIP9_SOYBN, K7MBX5_SOYBN, K7MNT9_SOYBN, K7N2Z3_SOYBN, PPCK3 -> Mostly uncharacterized, incl. Response to cycloheximide, and Proline-rich receptor-like protein kinase PERK1-13-like
A0A0R0IXG3, I1M619_SOYBN, I1M974_SOYBN, K7N2Z3_SOYBN, PPCK3 -> Mixed, incl. Response to cycloheximide, and Legume lectin, alpha chain, conserved site
I1K6E1_SOYBN, I1LFB7_SOYBN, I1N8B0_SOYBN, K7LGT6_SOYBN, K7MGE9_SOYBN -> SUA-like, OCRE domain, and Glycine rich nucleic binding domain
GLYMA_U027100, LOC100788568, A0A0R0FWY9, I1LS36_SOYBN, K7MVP1_SOYBN -> Mixed, incl. Receptor-like protein kinase FERONIA-like, and Transmembrane receptor protein serine/threonine kinase activity
A0A0R0G7S7, A0A0R0HDU4, I1KK34_SOYBN, I1KPS6_SOYBN, K7N2Y8_SOYBN -> Mixed, incl. Receptor-like kinase WAK-like, and S-locus receptor kinase, C-terminal
A0A0R0H5Y2, I1JRN7_SOYBN, I1KE88_SOYBN, I1MC77_SOYBN, I1N3D9_SOYBN -> Mixed, incl. S-locus receptor kinase, C-terminal, and Receptor-like protein kinase ANXUR1-like
LOC102665158, C6ZRT1_SOYBN, I1KK33_SOYBN, I1LEA5_SOYBN, I1LSY1_SOYBN -> Mixed, incl. LEAF RUST 10 DISEASE-RESISTANCE LOCUS RECEPTOR-LIKE PROTEIN KINASE-like 1.1/1.2/1.3/1.4/1.5, and Wall-associated receptor kinase C-terminal
